Organism: Dinoroseobacter shibae DFL 12 DSM 16493, genome GCF_000018145.1 (Alphaproteobacteria); 1 of 27 orthologous groups of one pathway present.

- PilF, Type IV pilus assembly pilotin PilF, contains TPR repeats (COG3063): DSHI_RS04455 (WP_157865252.1, 589 aa)
Not found in this genome: EpsS (COG6003), FimT (COG4970), GspC (COG3031), GspD (COG1450), GspE (COG2804), GspF (COG1459), GspL (COG4972), GspM (COG3166), GspN (COG6001), GspO (COG1989), GspO (COG2165), GspS (COG6002), ComE (COG4796), PulJ (COG4795), PilO (COG3167), FimV (COG3170), PilA (COG4969), PilE (COG4968), PilJ (COG6004), PilT (COG2805), PilV (COG4967), PilW (COG4966), PilX (COG4726), PilY1 (COG3419), PilX2 (COG6006), PilY2 (COG6005)

Pathway or system: Type II secretion/Type IV pili.
